reductive monocarboxylic acid cycle

Organism: Chlamydomonas reinhardtii
Source: ChlamyCyc 9.0 (computationally predicted pathway/genome database)

Identifier: PWY-5493
Synonyms: reductive monocarboxylate cycle
Pathway class: CO2 Fixation
Evidence: computational

Summary:
Supporting evidence for this pathway in Chlamydomonas reinhardtii: This pathway is on the list of Accept-If-Predicted Pathways (AIPP) generated for the COMET project, which includes pathways that are present widely throughout the plant kingdom. The AIPP list contains pathways that are automatically accepted if they are predicted for any plant species database. However, AIPP pathways are not automatically imported into databases if they are not predicted by the Pathologic program.

Summary from MetaCyc:

The reduction of CO2 to one-carbon units is essential for the anabolism of Clostridia. In the case of Clostridium kluyveri, CO2 was shown to be the predominant precursor of one-carbon units [PMID 6051580, 5645529].

The process is mediated by two key enzymes. The indirect CO2 reduction via reductive carboxylation of acetyl-CoA to pyruvate is catalyzed by the enzyme pyruvate:ferredoxin oxidoreductase. The pyruvate is cleaved into acetyl-CoA and formate by the enzyme pyruvate formate-lyase. The formate thus formed enters the anabolic pathways by incorporation into the one-carbon carrier 5,6,7,8-tetrahydrofolate, generating 10-formyl-tetrahydrofolate mono-L-glutamate, a reaction catalyzed by formyltetrahydrofolate synthetase [PMID 11947600, 4340563].

It should be noted that while in this pathway pyruvate formate-lyase provides an anabolic function, in other organisms, such as Escherichia coli, the enzyme has a pure catabolic function in the fermentation of pyruvate to acetate (see pyruvate fermentation to acetate IV).

Reaction steps:
1. pyruvate + coenzyme A => formate + acetyl-CoA (EC 2.3.1.54; PYRUVFORMLY-RXN)
   enzyme: pyruvate formate-lyase, encoded by PFL1; activated by pyruvate formate lyase activating enzyme; located in mitochondrion, chloroplast; evidence: computational, experimental, PMID 21219510, 18245276, 22353371
   enzyme: pyruvate formate-lyase, encoded by Cre01.g044800; evidence: computational
   follows step 2
2. acetyl-CoA + CO2 + 2 reduced ferredoxin [iron-sulfur] cluster + H+ <=> pyruvate + coenzyme A + 2 oxidized ferredoxin [iron-sulfur] cluster (EC 1.2.7.1; PYRUFLAVREDUCT-RXN)
   enzyme: pyruvate:ferredoxin oxidoreductase, encoded by Cre02.g095137; evidence: computational
   enzyme: pyruvate:ferredoxin oxidoreductase, encoded by Cre07.g337750; evidence: author statement, computational, PMID 18245276, 22353371

Genes (4): PFL1, Cre01.g044800, Cre02.g095137, Cre07.g337750
